Purine biosynthesis in Butyrivibrio proteoclasticus B316

Genome GCF_000145035.1 (Clostridia); 15 of 20 orthologous groups present.

- PurF, Glutamine phosphoribosylpyrophosphate amidotransferase (COG0034; EC 2.4.2.14): BPR_RS05255 (WP_013280422.1, 473 aa), BPR_RS11195 (WP_013281599.1, 480 aa)
- PurD, Phosphoribosylamine-glycine ligase (COG0151; EC 6.3.4.13): BPR_RS04460 (WP_013280268.1, 426 aa)
- PurN, Folate-dependent phosphoribosylglycinamide formyltransferase (COG0299; EC 2.1.2.2): BPR_RS04455 (WP_013280267.1, 213 aa)
- PurL1, Phosphoribosylformylglycinamidine (FGAM) synthase, synthetase domain (COG0046; EC 6.3.5.3): BPR_RS04280 (WP_013280232.1, 1268 aa)
- PurL2, Phosphoribosylformylglycinamidine (FGAM) synthase, glutamine amidotransferase domain (COG0047; EC 6.3.5.3): BPR_RS04280 (WP_013280232.1, 1268 aa)
- PurM, Phosphoribosylaminoimidazole (AIR) synthetase (COG0150; EC 6.3.3.1): BPR_RS04450 (WP_042257605.1, 341 aa)
- PurE, Phosphoribosylcarboxyaminoimidazole (NCAIR) mutase (COG0041; EC 5.4.99.18): BPR_RS04445 (WP_013280265.1, 166 aa)
- PurC, Phosphoribosylaminoimidazole-succinocarboxamide (SAICAR) synthase (COG0152; EC 6.3.2.6): BPR_RS05830 (WP_013280538.1, 291 aa)
- PurB, Adenylosuccinate lyase (COG0015; EC 4.3.2.2): BPR_RS11190 (WP_013281598.1, 477 aa)
- PurH, Phosphoribosylaminoimidazolecarboxamide formyltransferase (AICAR transformylase) (COG0138; EC 2.1.2.3): BPR_RS03750 (WP_042256477.1, 392 aa)
- PurO, Archaeal IMP cyclohydrolase (COG3363; EC 3.5.4.10): BPR_RS03745 (WP_042256476.1, 235 aa)
- PurA, Adenylosuccinate synthase (COG0104; EC 6.3.4.4): BPR_RS04075 (WP_013280191.1, 431 aa)
- GuaB, IMP dehydrogenase/GMP reductase (COG0516; EC 1.1.1.205): BPR_RS12320 (WP_013281823.1, 485 aa)
- GuaA1, GMP synthase, glutamine amidotransferase domain (COG0518; EC 6.3.5.2): BPR_RS14100 (WP_013282164.1, 516 aa)
- GuaA2, GMP synthase, PP-ATPase domain/subunit (COG0519; EC 6.3.5.2): BPR_RS14100 (WP_013282164.1, 516 aa)
Not found in this genome: PurT (COG0027), PurU (COG0788), PurS (COG1828), PurK (COG0026), PurP (COG1759)
